One subsystem of AGORA2 Clostridium bolteae ATCC BAA 613, a genome-scale metabolic model of Clostridium bolteae ATCC BAA 613, version 2.01: 4 reactions and 5 genes.

1. Chloramphenicol Microbiota nitroreduction
   Chloramphenicol + H+ + NADPH ⇌ H2O + NADP+ + Nitrosochloramphenicol  (cytosol)
   Genes: 411902.9.1443.peg or 411902.9.2019.peg or 411902.9.3443.peg or 411902.9.3473.peg

2. Clonazepam Microbiota nitroreduction
   Clonazepam + 3 H+ + 3 NADPH ⇌ 7-Aminoclonazepam + 2 H2O + 3 NADP+  (cytosol)
   Genes: 411902.9.1443.peg or 411902.9.2019.peg or 411902.9.3443.peg or 411902.9.3473.peg

3. Cytidine Deaminase (Gemcitabine)
   Gemcitabine + H2O + H+ → 2,2-Difluorodeoxyuridine + Ammonium  (cytosol)
   Genes: 411902.9.1846.peg

4. Nitrazepam Microbiota nitroreduction
   3 H+ + 3 NADPH + Nitrazepam, Benzalin, Neozepam ⇌ 7-Amino Nitrozepam + 2 H2O + 3 NADP+  (cytosol)
   Genes: 411902.9.1443.peg or 411902.9.2019.peg or 411902.9.3443.peg or 411902.9.3473.peg

Subsystem: Drug metabolism